# Wnt signaling pathway - Ictalurus punctatus (channel catfish)
KEGG pathway ipu04310
Organism: Ictalurus punctatus (channel catfish) (Eukaryotes > Animals > Fishes > Siluriformes)
Projected from a reference pathway through KEGG orthologs, so not all of it need apply to this organism.
Class: Environmental Information Processing > Signal transduction

## Interactions and regulation (reference wiring, genes placed by orthology)
* Key: -> activation, -| inhibition, => induced expression, =| repressed expression, --- binding, -+- dissociation, ..> indirect effect, -/- lost interaction, ... state change.
* rspo1/rspo2/rspo3 is linked to lgr4/lgr6/108280064 [LGR5] (relation type not given)
* rspo1/rspo2/rspo3 -| 108260261 [RNF43]; znrf3
* znrf3 -| fzd2 group (fzd2, fzd3a, fzd3b, fzd4, fzd5, fzd8a, fzd6, fzd7a, fzd7b, fzd9a, fzd9b, fzd10)
* fzd2 group ..> dvl3a group (dvl3a, dvl2, dvl1a, 108264349 [DVL])
* dvl3a group -| gsk3bb/gsk3ba
* dvl3a group --- csnk2a4 group (csnk2a4, csnk2a1, csnk2a2b, csnk2a2a, csnk2b, zgc:86598)
* gsk3bb/gsk3ba --- gbp
* gsk3bb/gsk3ba -| ctnnb1/108256545 [CTNNB1] (phosphorylation)
* gbp --- dvl3a group
* ctnnb1/108256545 [CTNNB1] -> tcf7 group (tcf7, tcf7l1b, tcf7l2, lef1)
* tcf7 group => myca/mycb; jun/june/108267848 [JUN]; ccnd1 group (ccnd1, ccnd2a, ccnd2b, ccnd3); ppardb/pparda
* 108260261 [RNF43] -| fzd2 group
* porcn/porcnl -> wnt2 group (wnt2, wnt2bb, wnt2ba, wnt3a, wnt3, wnt4, wnt4b, wnt5a, wnt5b, wnt6b, wnt6a, wnt7aa, wnt7bb, wnt7ab, wnt7ba, wnt8b, wnt9b, wnt9a, wnt10a, wnt10b, wnt11f2, wnt11, wnt16, wnt1, 108268464 [WNT8], 108268465 [WNT8], 128632699 [WNT11])
* wnt2 group -> fzd2 group; lrp5/lrp6
* lrp5/lrp6 --- fzd2 group
* dand5 -| wnt2 group
* notum1b/notum2 -| wnt2 group
* serpinf1 -| lrp5/lrp6
* sfrp1a group (sfrp1a, sfrp1b, frzb, sfrp5) -| wnt2 group; fzd2 group
* prkacaa group (prkacaa, prkacab, prkacbb, prkacba) --- psen1
* prkacaa group -| gsk3bb/gsk3ba
* prkacaa group phosphorylates ctnnb1/108256545 [CTNNB1]
* psen1 -> ctnnb1/108256545 [CTNNB1]
* csnk1a1 --- axin1/axin2/108273124 [AXIN2]; ctnnb1/108256545 [CTNNB1]
* axin1/axin2/108273124 [AXIN2] --- csnk1e; dvl3a group; gsk3bb/gsk3ba; apc2/apc; ctnnb1/108256545 [CTNNB1]
* apc2/apc --- ctnnb1/108256545 [CTNNB1]; dvl3a group
* lzts2a/lzts2b -| ctnnb1/108256545 [CTNNB1]
* map3k7 phosphorylates nlk1/nlk2
* nlk1/nlk2 -| tcf7 group (phosphorylation)
* chd8 -| ctnnb1/108256545 [CTNNB1]
* ruvbl1 --- tcf7 group; ctnnb1/108256545 [CTNNB1]
* smad4b group (smad4b, smad10b, smad10a, smad4a) -> tcf7 group
* crebbpa group (crebbpa, ep300b, ep300a, crebbpb) --- tcf7 group
* wif1 -| wnt2 group
* sost -| lrp5/lrp6
* bambia/bambib -> lrp5/lrp6; fzd2 group (binding/association)
* bambia/bambib -> dvl3a group
* 108271233 [APCDD1] -| wnt2 group; lrp5/lrp6
* senp2 -| dvl3a group
* tp53/108267915 [TP53] ..> siah1
* siah1 --- cacybp; ctnnb1/108256545 [CTNNB1]
* cacybp --- skp1
* skp1 --- tbl1xr1b/tbl1xr1a
* tbl1xr1b/tbl1xr1a --- apc2/apc
* tbl1xr1b/tbl1xr1a ubiquitinates ctnnb1/108256545 [CTNNB1]
* apc2/apc --- skp1
* fbxw11a/fbxw11b ubiquitinates ctnnb1/108256545 [CTNNB1]
* fbxw11a/fbxw11b --- skp1
* skp1 --- cul1b/cul1a
* cul1b/cul1a --- rbx1/108279000 [RBX1]/108279790 [RBX1]
* ctnnbip1 -| ctnnb1/108256545 [CTNNB1]
* mcc -| ccar2
* ccar2 -| sirt1
* sirt1 -| ctnnb1/108256545 [CTNNB1]
* sox17 -| tcf7 group
* ctbp2a group (ctbp2a, ctbp2l, 108268844 [CTBP], 108269017 [CTBP]) -| tcf7 group
* tle3b group (tle3b, tle3a, tle2b, tle2a) -| tcf7 group
* ctnnd2a/ctnnd2b -| tcf7 group
* rhocb group (rhocb, rhoaa, rhoab, rhoca, rhoac, 108254710 [RHOA]) ..> mapk8a group (mapk8a, mapk8b, mapk10, mapk9)
* rhocb group -+- daam1b/daam1a/daam2
* rhocb group -> rock2a/108256302 [ROCK2]
* daam1b/daam1a/daam2 --- dvl3a group
* dvl3a group ..> rac1b group (rac1b, rac1a, rac2, rac3a)
* dvl3a group --- vangl1/vangl2/108258981 [VANGL]; prickle2b group (prickle2b, prickle2a, prickle3, prickle1a)
* prickle2b group --- vangl1/vangl2/108258981 [VANGL]
* rac1b group -> mapk8a group
* wnt11f2/wnt11/128632699 [WNT11] -> fzd2 group
* fzd2 group --- gpc4; ror1/ror2; ryk
* invs --- dvl3a group
* wnt5a/wnt5b -> fzd2 group
* fzd2 group ..> plcb1l group (plcb1l, plcb3, plcb2, plcb4a, 108258041 [PLCB], 108270307 [PLCB])
* plcb1l group is linked to camk2b1 group (camk2b1, camk2d2, camk2g2, camk2d1, camk2g1, camk2b2, camk2a), ppp3cca group (ppp3cca, ppp3cb, ppp3ccb, ppp3ca, ppp3r1b, ppp3r1a, 108267763 [PPP3C]) and prkcab group (prkcab, prkcaa, prkcba, prkcbb, prkcg) via Calcium cation
* ppp3cca group dephosphorylates nfatc2a group (nfatc2a, nfatc3a, nfatc3b, nfatc4, 108271764 [NFATC2])

## Genes
* porcn (108265120): protein-serine O-palmitoleoyltransferase porcupine [K00181; EC 2.3.1.250]
* porcnl (108265978): porcupine O-acyltransferase like [K00181; EC 2.3.1.250]
* wnt2 (108263957): protein Wnt-2 [K00182]
* wnt2bb (108266047): wingless-type MMTV integration site family, member 2Bb isoform X1 [K00182]
* wnt2ba (108271793): wingless-type MMTV integration site family, member 2Ba isoform X1 [K00182]
* wnt3a (108267526): protein Wnt-3a [K00312]
* wnt3 (108273758): proto-oncogene Wnt-3 [K00312]
* wnt4 (108255178): protein Wnt-4a isoform X1 [K00408]
* wnt4b (108263562): wingless-type MMTV integration site family, member 4b [K00408]
* wnt5a (108265003): protein Wnt-5a [K00444]
* wnt5b (108279752): protein Wnt-5b [K00444]
* wnt6b (108266110): protein Wnt-6 isoform X1 [K00445]
* wnt6a (108273177): protein Wnt-6 isoform X1 [K00445]
* wnt7aa (108255289): wingless-type MMTV integration site family, member 7Aa [K00572]
* wnt7bb (108275429): protein Wnt-7b isoform X1 [K00572]
* wnt7ab (108276349): protein Wnt-7a [K00572]
* wnt7ba (108280000): protein Wnt-7b [K00572]
* wnt8b (108262937): protein Wnt-8b [K00714]
* 108268464: protein Wnt-8a isoform X1 [K00714]
* 108268465: protein Wnt-8a isoform X1 [K00714]
* wnt9b (108259511): protein Wnt-9b [K01064]
* wnt9a (108267524): protein Wnt-9a [K01064]
* wnt10a (108266076): protein Wnt-10a [K01357]
* wnt10b (108276208): protein Wnt-10b [K01357]
* wnt11f2 (108259816): protein Wnt-11 isoform X1 [K01384]
* wnt11 (108277378): protein Wnt-11 [K01384]
* 128632699: protein Wnt-11-like isoform X1 [K01384]
* wnt16 (108279512): protein Wnt-16 [K01558]
* dand5 (108258523): cerberus 1 [K01645]
* wif1 (108279769): WNT inhibitory factor 1 [K01691]
* apc2 (108270570): adenomatous polyposis coli protein 2 [K02085]
* apc (108277162): adenomatous polyposis coli protein isoform X1 [K02085]
* 108256545: catenin beta-1 [K02105]
* ctnnb1 (108268846): catenin beta-1 isoform X1 [K02105]
* axin1 (108257243): axin 1 [K02157]
* sfrp1a (108256038): secreted frizzled-related protein 1 [K02166]
* sfrp1b (108276893): secreted frizzled-related protein 1 [K02166]
* sfrp5 (108263721): secreted frizzled-related protein 5 [K02222]
* fzd2 (108259097): frizzled-2 [K02235]
* fzd3a (108257739): frizzled-3a isoform X1 [K02329]
* fzd3b (108270052): frizzled-3b isoform X1 [K02329]
* 108264349: segment polarity protein dishevelled homolog DVL-3 [K02353]
* dvl3a (108268006): segment polarity protein dishevelled homolog DVL-3a [K02353]
* dvl2 (108268205): segment polarity protein dishevelled homolog DVL-2 [K02353]
* dvl1a (108276110): segment polarity protein dishevelled homolog DVL-1 [K02353]
* fzd4 (108277754): frizzled-4 [K02354]
* fzd5 (108266738): frizzled-5 [K02375]
* fzd8a (108272300): frizzled-8a [K02375]
* fzd6 (108256595): frizzled-6 [K02376]
* fzd7a (108267025): frizzled-7a [K02432]
* fzd7b (108273289): frizzled-7b [K02432]
* tcf7 (108278866): transcription factor 7 isoform X1 [K02620]
* prkcab (108259727): protein kinase C alpha type isoform X1 [K02677; EC 2.7.11.13]
* prkcaa (108273127): protein kinase C, alpha, a isoform X2 [K02677; EC 2.7.11.13]
* fzd9a (108260460): frizzled-9 [K02842]
* fzd9b (108263895): frizzled-9b [K02842]
* fzd10 (108266036): frizzled-10 [K02842]
* lrp5 (108268658): low-density lipoprotein receptor-related protein 5 [K03068]
* lrp6 (108279868): low-density lipoprotein receptor-related protein 6 [K03068]
* gsk3bb (108258646): glycogen synthase kinase 3 beta, genome duplicate b isoform X1 [K03083; EC 2.7.11.26]
* gsk3ba (108266408): glycogen synthase kinase-3 beta isoform X1 [K03083; EC 2.7.11.26]
* skp1 (100528639): S-phase kinase-associated protein 1 [K03094]
* gbp (108270737): frequently rearranged in advanced T-cell lymphomas 2 [K03096]
* csnk2a4 (108255211): casein kinase II subunit alpha [K03097; EC 2.7.11.1]
* zgc:86598 (108257452): STKc_CK2_alpha domain-containing protein isoform X1 [K03097; EC 2.7.11.1]
* csnk2a1 (108267736): casein kinase II subunit alpha [K03097; EC 2.7.11.1]
* csnk2a2b (108269230): casein kinase II subunit alpha' isoform X1 [K03097; EC 2.7.11.1]
* csnk2a2a (108270938): casein kinase 2, alpha prime polypeptide a [K03097; EC 2.7.11.1]
* csnk2b (108273240): casein kinase II subunit beta [K03115]
* wnt1 (108276209): protein Wnt-1 [K03209]
* senp2 (108272726): sentrin-specific protease 2 isoform X1 [K03345; EC 3.4.22.68]
* cul1b (108256454): cullin-1b [K03347]
* cul1a (108280768): cullin-1a [K03347]
* fbxw11a (108275024): F-box and WD repeat domain-containing 11-A isoform X1 [K03362]
* fbxw11b (108277126): F-box and WD repeat domain-containing 11-B isoform X1 [K03362]
* rbx1 (100528272): E3 ubiquitin-protein ligase RBX1 [K03868; EC 2.3.2.32]
* 108279000: E3 ubiquitin-protein ligase RBX1 [K03868; EC 2.3.2.32]
* 108279790: RING-box protein 1-like [K03868; EC 2.3.2.32]
* 108280064: leucine-rich repeat-containing G protein-coupled receptor 5 [K04308]
* lgr4 (108259160): leucine-rich repeat-containing G protein-coupled receptor 4 [K04309]
* prkacaa (100528913): protein kinase, cAMP-dependent, catalytic, alpha, genome duplicate a [K04345; EC 2.7.11.11]
* prkacab (108258341): cAMP-dependent protein kinase catalytic subunit alpha [K04345; EC 2.7.11.11]
* prkacbb (108267323): protein kinase, cAMP-dependent, catalytic, beta b isoform X1 [K04345; EC 2.7.11.11]
* prkacba (108270713): protein kinase, cAMP-dependent, catalytic, beta a [K04345; EC 2.7.11.11]
* ppp3cca (108255714): protein phosphatase 3, catalytic subunit, gamma isozyme, a isoform X1 [K04348; EC 3.1.3.16]
* 108267763: protein phosphatase 3 catalytic subunit alpha isoform X2 [K04348; EC 3.1.3.16]
* ppp3cb (108274683): serine/threonine-protein phosphatase 2B catalytic subunit beta isoform isoform X1 [K04348; EC 3.1.3.16]
* ppp3ccb (108276890): protein phosphatase 3, catalytic subunit, gamma isozyme, b isoform X1 [K04348; EC 3.1.3.16]
* ppp3ca (108278499): serine/threonine-protein phosphatase 2B catalytic subunit alpha isoform isoform X1 [K04348; EC 3.1.3.16]
* myca (100304504): Myc proto-oncogene protein [K04377]
* mycb (108268289): Myc proto-oncogene protein [K04377]
* axin2 (108255292): axin-2 [K04385]
* 108273124: axin-2 isoform X1 [K04385]
* rac1b (108257150): ras-related C3 botulinum toxin substrate 1b isoform X1 [K04392]
* rac1a (108273830): ras-related C3 botulinum toxin substrate 1 [K04392]
* map3k7 (108256841): mitogen-activated protein kinase kinase kinase 7 isoform X1 [K04427; EC 2.7.11.25]
* mapk8a (108263675): mitogen-activated protein kinase 8 isoform X1 [K04440; EC 2.7.11.24]
* mapk8b (108274025): mitogen-activated protein kinase 8 isoform X2 [K04440; EC 2.7.11.24]
* mapk10 (108278438): mitogen-activated protein kinase 10 isoform X6 [K04440; EC 2.7.11.24]
* mapk9 (108278622): mitogen-activated protein kinase 9 isoform X1 [K04440; EC 2.7.11.24]
* jun (108258130): transcription factor AP-1 [K04448]
* june (108260086): junE proto-oncogene, AP-1 transcription factor subunit [K04448]
* 108267848: transcription factor Jun isoform X1 [K04448]
* tp53 (100304476): cellular tumor antigen p53 [K04451]
* 108267915: cellular tumor antigen p53 isoform X1 [K04451]
* nlk1 (108260705): nemo-like kinase, type 1 [K04468; EC 2.7.11.24]
* nlk2 (108277876): serine/threonine-protein kinase NLK [K04468; EC 2.7.11.24]
* tcf7l1b (108265410): transcription factor 7-like 1-B [K04490]
* tcf7l2 (108274114): transcription factor 7-like 2 isoform X1 [K04491]
* lef1 (108262963): lymphoid enhancer-binding factor 1 isoform X1 [K04492]
* ctnnbip1 (108276405): beta-catenin-interacting protein 1 (inhibitor of beta-catenin and Tcf-4) [K04493]
* chd8 (108267737): chromodomain-helicase-DNA-binding protein 8 [K04494; EC 5.6.2.-]
* sox17 (108267806): transcription factor SOX17 (SOX group F) [K04495]
* 108268844: C-terminal-binding protein 1 isoform X1 [K04496; EC 1.1.1.428]
* 108269017: C-terminal-binding protein 1 isoform X1 [K04496; EC 1.1.1.428]
* ctbp2a (108269758): C-terminal-binding protein 2a isoform X2 [K04496; EC 1.1.1.428]
* ctbp2l (108273599): C-terminal binding protein 2, like isoform X1 [K04496; EC 1.1.1.428]
* tle3b (108259372): groucho [K04497]
* tle3a (108264729): groucho [K04497]
* tle2b (108271164): groucho [K04497]
* tle2a (108271319): groucho [K04497]
* crebbpa (108259383): CREB-binding protein isoform X1 [K04498; EC 2.3.1.48]
* ep300b (108272975): histone acetyltransferase p300 isoform X1 [K04498; EC 2.3.1.48]
* ep300a (108273944): histone acetyltransferase p300 isoform X1 [K04498; EC 2.3.1.48]
* crebbpb (108279275): CREB binding protein b isoform X1 [K04498; EC 2.3.1.48]
* ruvbl1 (108272259): ruvB-like 1 [K04499; EC 5.6.2.4]
* smad4b (108255640): mothers against decapentaplegic homolog 4 [K04501]
* smad10b (108267606): mothers against decapentaplegic homolog 4 [K04501]
* smad10a (108273360): mothers against decapentaplegic homolog 4 [K04501]
* smad4a (108277009): mothers against decapentaplegic homolog 4 [K04501]
* ccnd1 (108271119): G1/S-specific cyclin-D1 [K04503]
* ppardb (108265868): peroxisome proliferator-activated receptor delta [K04504]
* pparda (108281076): peroxisome proliferator-activated receptor delta [K04504]
* psen1 (108269999): presenilin-1 isoform X1 [K04505; EC 3.4.23.-]
* siah1 (108264354): E3 ubiquitin-protein ligase Siah1 isoform X1 [K04506; EC 2.3.2.27]
* cacybp (100528593): calcyclin binding protein [K04507]
* tbl1xr1b (108267995): F-box-like/WD repeat-containing protein TBL1XR1b [K04508]
* tbl1xr1a (108271094): F-box-like/WD repeat-containing protein TBL1XR1a [K04508]
* 108258981: vang-like [K04510]
* vangl1 (108267010): vang-like [K04510]
* vangl2 (108268029): vang-like [K04510]
* prickle2b (108255106): prickle [K04511]
* prickle2a (108265757): prickle [K04511]
* prickle3 (108265888): prickle [K04511]
* prickle1a (108274955): prickle [K04511]
* daam1b (108257948): disheveled-associated activator of morphogenesis 1b isoform X1 [K04512]
* daam1a (108269704): disheveled-associated activator of morphogenesis 1 [K04512]
* daam2 (108269906): disheveled-associated activator of morphogenesis 2 isoform X2 [K04512]
* rhocb (100528424): rho-related GTP-binding protein RhoA-D [K04513]
* 108254710: transforming protein RhoA [K04513]
* rhoaa (108265463): rho-related GTP-binding protein RhoA-A [K04513]
* rhoab (108265880): rho-related GTP-binding protein RhoA-B [K04513]
* rhoca (108271788): ras homolog family member Ca [K04513]
* rhoac (108275781): rho-related GTP-binding protein RhoA-C isoform X1 [K04513]
* camk2b1 (108255499): calcium/calmodulin-dependent protein kinase (CaM kinase) II beta 1 isoform X2 [K04515; EC 2.7.11.17]
* camk2d2 (108260541): calcium/calmodulin-dependent protein kinase type II delta 2 chain isoform X1 [K04515; EC 2.7.11.17]
* camk2g2 (108263497): calcium/calmodulin-dependent protein kinase type II subunit gamma isoform X1 [K04515; EC 2.7.11.17]
* camk2d1 (108267517): calcium/calmodulin-dependent protein kinase type II delta 1 chain isoform X4 [K04515; EC 2.7.11.17]
* camk2g1 (108273829): calcium/calmodulin-dependent protein kinase (CaM kinase) II gamma 1 isoform X1 [K04515; EC 2.7.11.17]
* camk2b2 (108277079): calcium/calmodulin-dependent protein kinase type II subunit beta isoform X13 [K04515; EC 2.7.11.17]
* camk2a (108278566): calcium/calmodulin-dependent protein kinase type II subunit alpha [K04515; EC 2.7.11.17]
* celsr1b (108269386): cadherin EGF LAG seven-pass G-type receptor 1 [K04600]
* celsr1a (108279891): cadherin EGF LAG seven-pass G-type receptor 1 isoform X1 [K04600]
* celsr2 (108281038): cadherin EGF LAG seven-pass G-type receptor 2 [K04601]
* celsr3 (108265677): cadherin EGF LAG seven-pass G-type receptor 3 isoform X1 [K04602]
* ror1 (108272007): inactive tyrosine-protein kinase transmembrane receptor ROR1 isoform X1 [K05122; EC 2.7.10.1]
* ror2 (108277342): tyrosine-protein kinase transmembrane receptor ROR2 isoform X1 [K05123; EC 2.7.10.1]
* ryk (108272040): tyrosine-protein kinase RYK isoform X1 [K05128; EC 2.7.10.1]
* 108258041: 1-phosphatidylinositol 4,5-bisphosphate phosphodiesterase beta-4 isoform X1 [K05858; EC 3.1.4.11]
* plcb1l (108258091): 1-phosphatidylinositol 4,5-bisphosphate phosphodiesterase beta-1 isoform X1 [K05858; EC 3.1.4.11]
* plcb3 (108267602): 1-phosphatidylinositol 4,5-bisphosphate phosphodiesterase beta-3 isoform X1 [K05858; EC 3.1.4.11]
* plcb2 (108269611): 1-phosphatidylinositol 4,5-bisphosphate phosphodiesterase beta-2 [K05858; EC 3.1.4.11]
* 108270307: 1-phosphatidylinositol 4,5-bisphosphate phosphodiesterase beta-1 [K05858; EC 3.1.4.11]
* plcb4a (108270308): 1-phosphatidylinositol 4,5-bisphosphate phosphodiesterase beta-4 isoform X1 [K05858; EC 3.1.4.11]
* ppp3r1b (108258530): serine/threonine-protein phosphatase 2B regulatory subunit [K06268]
* ppp3r1a (108263224): serine/threonine-protein phosphatase 2B regulatory subunit [K06268]
* rac2 (108276437): ras-related C3 botulinum toxin substrate 2 [K07860]
* rac3a (108259609): ras-related C3 botulinum toxin substrate 3a [K07861]
* gpc4 (108269155): glypican-4 [K08110]
* lgr6 (108276370): leucine-rich repeat-containing G protein-coupled receptor 6 [K08399]
* csnk1a1 (108268826): casein kinase I isoform X1 [K08957; EC 2.7.11.1]
* csnk1e (108273445): casein kinase I [K08960; EC 2.7.11.1]
* ccnd2a (100528326): G1/S-specific cyclin-D2a [K10151]
* ccnd2b (108279704): G1/S-specific cyclin-D2b [K10151]
* ccnd3 (108281084): G1/S-specific cyclin-D3 [K10152]
* bambia (108274338): BMP and activin membrane-bound inhibitor [K10162]
* bambib (108280666): BMP and activin membrane-bound inhibitor [K10162]
* sirt1 (108261052): NAD-dependent protein deacetylase sirtuin-1 isoform X1 [K11411; EC 2.3.1.286]
* 108260261: E3 ubiquitin-protein ligase RNF43 isoform X1 [K15694; EC 2.3.2.27]
* znrf3 (108255857): E3 ubiquitin-protein ligase znrf3 isoform X1 [K16273; EC 2.3.2.27]
* sost (108274294): sclerostin [K16834]
* 108271764: nuclear factor of activated T-cells, cytoplasmic 2 [K17332]
* nfatc2a (108276420): nuclear factor of activated T-cells, cytoplasmic 2 [K17332]
* nfatc3a (108259262): nuclear factor of activated T-cells, cytoplasmic 3 [K17333]
* nfatc3b (108274982): nuclear factor of activated T-cells, cytoplasmic 3 [K17333]
* nfatc4 (108267600): nuclear factor of activated T-cells, cytoplasmic 4 [K17334]
* 108256302: rho-associated protein kinase 2 isoform X5 [K17388; EC 2.7.11.39]
* rock2a (108263171): rho-associated protein kinase 2 isoform X1 [K17388; EC 2.7.11.39]
* rspo1 (108275462): R-spondin 1 [K19471]
* serpinf1 (108278878): pigment epithelium-derived factor [K19614]
* invs (108256412): inversin [K19626]
* prkcba (108258960): protein kinase C, beta a isoform X1 [K19662; EC 2.7.11.13]
* prkcbb (108260780): protein kinase C beta type isoform X1 [K19662; EC 2.7.11.13]
* prkcg (108266582): protein kinase C gamma type isoform X1 [K19663; EC 2.7.11.13]
* notum1b (108271115): inactive palmitoleoyl-protein carboxylesterase notum1b [K19882; EC 3.1.1.98]
* notum2 (108272389): carboxylesterase notum2 [K19882; EC 3.1.1.98]
* ankrd6b (108256755): ankyrin repeat domain-containing protein 6b isoform X1 [K21435]
* ccn4a (100528071): cellular communication network factor 4a precursor [K22471]
* ccn4b (108272593): cellular communication network factor 4b isoform X1 [K22471]
* rspo2 (108270349): R-spondin 2 [K23097]
* rspo3 (108270128): R-spondin 3 [K23098]
* cby1 (108274118): protein chibby 1 [K23402]
* ctnnd2a (108256437): catenin delta-2 [K23491]
* ctnnd2b (108268144): catenin delta-2 [K23491]
* smad3a (108259569): mothers against decapentaplegic homolog 3 [K23605]
* smad3b (124627989): mothers against decapentaplegic homolog 3 [K23605]
* frzb (108267011): secreted frizzled-related protein 3 [K25481]
* ccdc88c (108270124): protein Daple [K25811]
* 108271233: protein APCDD1 [K25812]
* ccar2 (108276708): cell cycle and apoptosis regulator protein 2 isoform X3 [K25816]
* lzts2a (108263749): leucine zipper putative tumor suppressor 2 [K26471]
* lzts2b (108274048): leucine zipper putative tumor suppressor 2 [K26471]
* mcc (108260031): colorectal mutant cancer protein [K26734]
